Organism: Dokdonia sp. MED134
Source: GCF_000152925Cyc (gene list; steps from MetaCyc) (computationally predicted pathway/genome database)

Reaction steps:
1. ATP + D-gluconate => H+ + D-gluconate 6-phosphate + ADP (EC 2.7.1.12)

Genes (1): MED134_RS02815

Pathway name: D-gluconate degradation

Identifier: GLUCONSUPER-PWY
Synonyms: gluconate utilization
Pathway class: Carboxylic Acid Degradation
Linked pathways: D-gluconate 6-phosphate -> Entner-Doudoroff shunt
Expected taxonomic range: Opisthokonta; Bacteria
